Lipoprotein biosynthesis (diacylglyceryl transfer) in Fulvimonas soli

Class: Protein modification. Proteins placed by automatic annotation (unreviewed entries).

Member: phosphatidylglycerol--prolipoprotein diacylglyceryl transferase (EC 2.5.1.145). Genes: lgt (C7456_11074, A0A316HU96)
  L-cysteinyl-[prolipoprotein] + a 1,2-diacyl-sn-glycero-3-phospho-(1'-sn-glycerol) = an S-1,2-diacyl-sn-glyceryl-L-cysteinyl-[prolipoprotein] + sn-glycerol 1-phosphate + H(+) [RHEA:56712]
